# Protein homeostasis > ubiquitin-proteasome system > 26S proteasome > 20S core particle > beta-type components > component beta type-7

Organism: Malus domestica
Source: MapMan bin assignment (PLAZA 5.0)

Genes assigned to this bin (5):
- MD15G1251900
- MD09G1118400
- MD03G1112600
- MD02G1138100
- MD11G1131600

Identifier: 19.2.5.1.2.7
Parent bin: Protein homeostasis > ubiquitin-proteasome system > 26S proteasome > 20S core particle > beta-type components
